DNA replication - Anoxybacteroides amylolyticum
KEGG pathway aamy03030
Organism: Anoxybacteroides amylolyticum (Prokaryotes > Bacteria > Bacilli > Anoxybacteroides)
Genes are placed on KEGG's reference pathway by orthology. The organism may not use every step.
Class: Genetic Information Processing > Replication and repair

A complex network of interacting proteins and enzymes is required for DNA replication. Generally, DNA replication follows a multistep enzymatic pathway. At the DNA replication fork, a DNA helicase (DnaB or MCM complex) precedes the DNA synthetic machinery and unwinds the duplex parental DNA in cooperation with the SSB or RPA. On the leading strand, replication occurs continuously in a 5 to 3 direction, whereas on the lagging strand, DNA replication occurs discontinuously by synthesis and joining of short Okazaki fragments. In prokaryotes, the leading strand replication apparatus consists of a DNA polymerase (pol III core), a sliding clamp (beta), and a clamp loader (gamma delta complex). The DNA primase (DnaG) is needed to form RNA primers. Normally, during replication of the lagging-strand DNA template, an RNA primer is removed either by an RNase H or by the 5 to 3 exonuclease activity of DNA pol I, and the DNA ligase joins the Okazaki fragments. In eukaryotes, three DNA polymerases (alpha, delta, and epsilon) have been identified. DNA primase forms a permanent complex with DNA polymerase alpha. PCNA and RFC function as a clamp and a clamp loader. FEN 1 and RNase H1 remove the RNA from the Okazaki fragments and DNA ligase I joins the DNA.

Genes:
  GFC30_1787: exonuclease family protein [K02342; EC 2.7.7.7]
  dnaE (GFC30_3058): DNA polymerase III, alpha subunit [K02337; EC 2.7.7.7]
  polC (GFC30_1552): DNA polymerase III, alpha subunit, Gram-positive type [K03763; EC 2.7.7.7]
  dnaX (GFC30_179): DNA polymerase III, subunit gamma and tau [K02343; EC 2.7.7.7]
  holB (GFC30_164): DNA polymerase III, delta' subunit [K02341; EC 2.7.7.7]
  holA (GFC30_2709): DNA polymerase III, delta subunit [K02340; EC 2.7.7.7]
  dnaN (GFC30_205): DNA polymerase III, beta subunit [K02338; EC 2.7.7.7]
  dnaB (GFC30_228): replicative DNA helicase [K02314; EC 5.6.2.3]
  dnaG (GFC30_2678): DNA primase [K02316; EC 2.7.7.101]
  ssb (GFC30_223): single-stranded DNA-binding family protein [K03111]
  ssbB (GFC30_435): single-stranded DNA-binding protein ssbB [K03111]
  GFC30_1643: RNase H family protein [K03469; EC 3.1.26.4]
  GFC30_1498: ribonuclease HII family protein [K03470; EC 3.1.26.4]
  rnhC (GFC30_2961): ribonuclease HIII [K03471; EC 3.1.26.4]
  polA (GFC30_3037): DNA polymerase I [K02335; EC 2.7.7.7]
  ligA (GFC30_713): DNA ligase, NAD-dependent [K01972; EC 6.5.1.2]
